Organism: Inquilinus limosus. Proteins placed by automatic annotation (unreviewed entries).

Sub-pathway: N-formimidoyl-L-glutamate from L-histidine
Step 1 of 3: histidine ammonia-lyase (EC 4.3.1.3). Genes: hutH (BWR60_29075, A0A211ZE76)
  L-histidine = trans-urocanate + NH4(+) [RHEA:21232]
Step 2 of 3: urocanate hydratase (EC 4.2.1.49). Genes: hutU (BWR60_29065, A0A211ZEG8)
  4-imidazolone-5-propanoate = trans-urocanate + H2O [RHEA:13101]
Step 3 of 3: imidazolonepropionase (EC 3.5.2.7). Genes: hutI (BWR60_22175, A0A211ZI57)
  4-imidazolone-5-propanoate + H2O = N-formimidoyl-L-glutamate [RHEA:23660]

Pathway: L-histidine degradation into L-glutamate (amino-acid degradation) in Inquilinus limosus.
